MapMan bin: External stimuli response > symbiont > arbuscule branching
Species: Allium sativum
Database: MapMan bin assignment (PLAZA 5.0)
Identifier: 26.10.2
Parent bin: External stimuli response > symbiont
Child terms with annotated genes: External stimuli response > symbiont > arbuscule branching > GRAS transcription factor (RAM1) (3); External stimuli response > symbiont > arbuscule branching > RAM1-dependent transcription factor (WRI5) (2); External stimuli response > symbiont > arbuscule branching > transcription factor (RAD1) (5); External stimuli response > symbiont > arbuscule branching > transcription factor (MIG1) (4)

External stimuli response > symbiont > arbuscule branching > GRAS transcription factor (RAM1) (3):
- Asa6G06640
- Asa6G00928
- Asa6G04430

External stimuli response > symbiont > arbuscule branching > RAM1-dependent transcription factor (WRI5) (2):
Asa4G05189, Asa4G05196

External stimuli response > symbiont > arbuscule branching > transcription factor (RAD1) (5):
- Asa2G00446
- Asa4G03041
- Asa6G00928
- Asa6G04430
- Asa6G06640

External stimuli response > symbiont > arbuscule branching > transcription factor (MIG1) (4):
- Asa6G05796
- Asa6G02143
- Asa8G00800
- Asa8G00797
